One subsystem of EMBL GEMs Marinobacterium rhizophilum DSM 18822, a genome-scale metabolic model of Marinobacterium rhizophilum DSM 18822: 3 reactions and 3 genes.
The model file names no subsystems; reactions are grouped by the subsystem or pathway that their identifiers have in BiGG, VMH, KEGG or MetaCyc, so a group may be only a fragment of its pathway.

reaction | equation | compartment | EC | gene rule | PMID
Dihydroneopterin aldolase | Dihydroneopterin => Glycolaldehyde + 2 Amino 4 hydroxy 6 hydroxymethyl 7 8 dihydropteridine | cytosol | - | WP_020681701.1 | -
Dihydropteroate synthase | 4-Aminobenzoate + 2 Amino 4 hydroxy 6 hydroxymethyl 7 8 dihydropteridine => Dihydropteroate + H2O | cytosol | - | WP_020683557.1 | -
PABB | Chorismate + Ammonium => 4-amino-4-deoxychorismate + H2O | cytosol | 2.6.1.85 | WP_020680002.1 | -

Genes: WP_020681701.1, WP_020683557.1, WP_020680002.1

Subsystem: Folate biosynthesis